Organism: Lupinus albus
Source: MapMan bin assignment (PLAZA 5.0)

Genes assigned to this bin (4):
Lalb_Chr09g0331531, Lalb_Chr24g0397311, Lalb_Chr22g0352551, Lalb_Chr05g0223231

MapMan bin: Lipid metabolism > sphingolipid biosynthesis > ceramide glucosyltransferase (GCS)
Identifier: 5.4.12
Parent bin: Lipid metabolism > sphingolipid biosynthesis
